MapMan bin: Lipid metabolism > phytosterol biosynthesis > phytosterol homeostasis
Species: Aquilegia oxysepala
Database: MapMan bin assignment (PLAZA 5.0)
Identifier: 5.5.5
Parent bin: Lipid metabolism > phytosterol biosynthesis
Child terms with annotated genes: Lipid metabolism > phytosterol biosynthesis > phytosterol homeostasis > regulatory protein (HISE1) (1)

Lipid metabolism > phytosterol biosynthesis > phytosterol homeostasis > regulatory protein (HISE1) (1):
Aqoxy1G01535
